# Phytohormone action > signalling peptides > CRP (cysteine-rich-peptide) category > RALF/RALFL-peptide activity > RALF/RALFL-precursor polypeptide

Organism: Gossypium hirsutum
Source: MapMan bin assignment (PLAZA 5.0)

Genes assigned to this bin (107):
Gohir.1Z049377, Gohir.1Z049477, Gohir.1Z049577, Gohir.1Z049677, Gohir.A01G032800, Gohir.A02G018700, Gohir.A02G049200, Gohir.A02G107107, Gohir.A03G013100, Gohir.A04G102900, Gohir.A05G083150, Gohir.A06G019500, Gohir.A06G128800, Gohir.A06G128900, Gohir.A06G210700, Gohir.A06G210800, Gohir.A06G210900, Gohir.A07G155700, Gohir.A07G161915, Gohir.A07G161920, Gohir.A07G161925, Gohir.A07G161930, Gohir.A08G043000, Gohir.A08G117550, Gohir.A08G208700,
Gohir.A09G207300, Gohir.A10G091700, Gohir.A10G128400, Gohir.A10G129100, Gohir.A10G163900, Gohir.A11G115300, Gohir.A11G190500, Gohir.A11G192920, Gohir.A11G241300, Gohir.A11G241350, Gohir.A11G243533, Gohir.A11G243566, Gohir.A11G243600, Gohir.A11G243700, Gohir.A11G243800, Gohir.A11G243900, Gohir.A11G244000, Gohir.A11G244100, Gohir.A11G244150, Gohir.A11G267800, Gohir.A12G071800, Gohir.A12G235600, Gohir.D01G023481, Gohir.D02G022100, Gohir.D02G054300,
Gohir.D03G156400, Gohir.D04G142100, Gohir.D05G086150, Gohir.D06G017900, Gohir.D06G132700, Gohir.D06G132900, Gohir.D06G210200, Gohir.D06G210300, Gohir.D07G165150, Gohir.D07G165200, Gohir.D07G165300, Gohir.D07G165600, Gohir.D07G165603, Gohir.D07G165606, Gohir.D07G165609, Gohir.D07G165612, Gohir.D07G165615, Gohir.D07G165618, Gohir.D07G165621, Gohir.D07G165624, Gohir.D07G165627, Gohir.D07G165630, Gohir.D07G165633, Gohir.D07G165636, Gohir.D07G165642,
Gohir.D07G165645, Gohir.D07G165648, Gohir.D07G165651, Gohir.D07G165657, Gohir.D07G165663, Gohir.D07G165666, Gohir.D07G165672, Gohir.D07G168000, Gohir.D08G052800, Gohir.D08G138501, Gohir.D08G225600, Gohir.D09G200900, Gohir.D10G096600, Gohir.D10G137100, Gohir.D10G137500, Gohir.D10G170300, Gohir.D10G236000, Gohir.D11G120300, Gohir.D11G199700, Gohir.D11G253300, Gohir.D11G253400, Gohir.D11G253500, Gohir.D11G253825, Gohir.D11G253900, Gohir.D11G254000,
Gohir.D11G254200, Gohir.D11G254300, Gohir.D11G254350, Gohir.D11G277700, Gohir.D12G069800, Gohir.D12G077402, Gohir.D12G077404

Identifier: 11.10.2.4.1
Parent bin: Phytohormone action > signalling peptides > CRP (cysteine-rich-peptide) category > RALF/RALFL-peptide activity
